Glutathione biosynthesis in Pontibacter mucosus

Class: Sulfur metabolism. Proteins placed by automatic annotation (unreviewed entries).

Sub-pathway: glutathione from L-cysteine and L-glutamate
Step 2 of 2: glutathione synthase (EC 6.3.2.3). Genes: gshB (C8N40_101217, A0A2T5YSW3)
  gamma-L-glutamyl-L-cysteine + glycine + ATP = glutathione + ADP + phosphate + H(+) [RHEA:13557]
